Histidine biosynthesis in Blastococcus saxobsidens DD2

Genome GCF_000284015.1 (Actinomycetota); 11 of 11 orthologous groups present.

- PrsA, Phosphoribosylpyrophosphate synthetase (COG0462; EC 2.7.6.1): BLASA_RS03465 (WP_014374625.1, 326 aa)
- HisG, ATP phosphoribosyltransferase (COG0040; EC 2.4.2.17): BLASA_RS10815 (WP_014376170.1, 288 aa)
- HisI2, Phosphoribosyl-ATP pyrophosphohydrolase (COG0140; EC 3.6.1.31): BLASA_RS10810 (WP_014376169.1, 87 aa)
- HisI1, Phosphoribosyl-AMP cyclohydrolase (COG0139; EC 3.5.4.19): BLASA_RS10250 (WP_014376063.1, 125 aa)
- HisA, Phosphoribosylformimino-5-aminoimidazole carboxamide ribonucleotide (ProFAR) isomerase (COG0106; EC 5.3.1.16): BLASA_RS10205 (WP_014376054.1, 243 aa)
- HisF, Imidazole glycerol-phosphate, synthase subunit (COG0107; EC 4.3.2.10): BLASA_RS10215 (WP_014376056.1, 263 aa)
- HisH, Imidazole glycerol-phosphate synthase, glutamine amidotransferase subunit (COG0118; EC 4.3.2.10): BLASA_RS10185 (WP_014376050.1, 212 aa)
- HisB2, Imidazole glycerol-phosphate dehydratase (COG0131; EC 4.2.1.19): BLASA_RS10180 (WP_014376048.1, 198 aa)
- HisB1/GmhB, Histidinol phosphatase, HAD superfamily (COG0241; EC 3.1.3.15): BLASA_RS01995 (WP_014374325.1, 496 aa)
- HIS2, Histidinol phosphatase, PHP family (COG1387; EC 3.1.3.15): BLASA_RS00705 (WP_014374070.1, 283 aa), BLASA_RS01900 (WP_041776007.1, 350 aa), BLASA_RS05130 (WP_014374974.1, 218 aa)
- HisD, Histidinol dehydrogenase (COG0141; EC 1.1.1.23): BLASA_RS10170 (WP_014376046.1, 434 aa)
